A KEGG organism pathway
Organism: Spiractinospora alimapuensis (Prokaryotes > Bacteria > Actinomycetota > Spiractinospora)
Derived from the reference map by orthology, which does not show that the pathway is active here.

Genes
J4H86_01445: peptidylprolyl isomerase [K03767; EC 5.2.1.8]
J4H86_16205: peptidylprolyl isomerase [K03767; EC 5.2.1.8]

The pathway described above: Viral life cycle - HIV-1 - Spiractinospora alimapuensis
KEGG pathway saiu03250
Class: Genetic Information Processing > Information processing in viruses
